PlantSEED subsystem: Respiratory complex II (succinate dehydrogenase)

Organism: Carica papaya. PlantSEED functional roles with their genes and reactions; genes were assigned by protein similarity to curated Arabidopsis enzymes.

Succinate dehydrogenase (ubiquinone) flavoprotein subunit SDH1/SDHA (EC 1.3.5.1)
  genes: evm.model.supercontig_6.105
  Succinate + Ubiquinone-8 => Fumarate + Ubiquinol-8
Succinate dehydrogenase (ubiquinone) iron-sulfur subunit SDH2/SDHB (EC 1.3.5.1)
  genes: evm.model.supercontig_130.56, evm.model.supercontig_283.8
  Succinate + Ubiquinone-8 => Fumarate + Ubiquinol-8
Succinate dehydrogenase (ubiquinone) plant-specific subunit SDH5
  genes: evm.model.supercontig_8.57
  Succinate + Ubiquinone-8 => Fumarate + Ubiquinol-8
Succinate dehydrogenase (ubiquinone) plant-specific subunit SDH7
  genes: evm.TU.contig_35589.2
  Succinate + Ubiquinone-8 => Fumarate + Ubiquinol-8

Class: Energy

MetaCyc pathways covered: aerobic respiration I (cytochrome c); aerobic respiration III (alternative oxidase pathway)